Ascorbate and aldarate metabolism - Gigantopelta aegis (peltospirid snail)
KEGG pathway gae00053
Organism: Gigantopelta aegis (peltospirid snail) (Eukaryotes > Animals > other Protostomes > Mollusks)
The steps and any description are KEGG's general ones. This genome's genes are matched to them by orthology.
Class: Metabolism > Carbohydrate metabolism

Ascorbate biosynthesis, animals, glucose-1P => ascorbate (module M00129, complete in this genome):
Step 1: D-Glucose 1-phosphate => UDP-glucose. UTP + D-Glucose 1-phosphate <=> Diphosphate + UDP-glucose (R00289, EC 2.7.7.9). Catalysed by UTP--glucose-1-phosphate uridylyltransferase: 121370897.
Step 2: UDP-glucose => UDP-glucuronate. UDP-glucose + H2O + 2 NAD+ <=> UDP-glucuronate + 2 NADH + 2 H+ (R00286, EC 1.1.1.22). Catalysed by UDPglucose 6-dehydrogenase: 121376218.
Step 3: UDP-glucuronate <=> beta-D-Glucuronoside. UDP-glucuronate + ROH <=> UDP + beta-D-Glucuronoside (R01383, EC 2.4.1.17). Catalysed by glucuronosyltransferase: 121367023, 121370493, 121372035, 121382859, 121383465, 121383820, 121388833, 121388941, 121389283, 121389284, 121389285, 121390395.
Step 4: beta-D-Glucuronoside => D-Glucuronate. H2O + beta-D-Glucuronoside <=> D-Glucuronate + Alcohol (R01478, EC 3.2.1.31). Catalysed by beta-glucuronidase: 121367829, 121392447.
Step 5: D-Glucuronate <=> L-Gulonate. L-Gulonate + NADP+ <=> D-Glucuronate + NADPH + H+ (R01481, EC 1.1.1.2). Catalysed by alcohol dehydrogenase (NADP+): 121391778.
Step 6: L-Gulonate <=> L-Gulono-1,4-lactone. L-Gulono-1,4-lactone + H2O <=> L-Gulonate (R02933, EC 3.1.1.17). Catalysed by gluconolactonase: 121368155, 121372748, 121389662.
Step 7: L-Gulono-1,4-lactone => Ascorbate. L-Gulono-1,4-lactone + Oxygen <=> L-xylo-Hexulonolactone + Hydrogen peroxide (R03184, EC 1.1.3.8). Catalysed by L-gulonolactone oxidase: 121381575. Then: Ascorbate <=> L-xylo-Hexulonolactone (R00647). Non-enzymatic. Alternatively: L-Gulono-1,4-lactone + Oxygen <=> Ascorbate + Hydrogen peroxide (R10053, EC 1.1.3.8). Catalysed by L-gulonolactone oxidase: 121381575.

Further reactions:
* myo-Inositol => D-Glucuronate. myo-Inositol + Oxygen <=> D-Glucuronate + H2O (R01184, EC 1.13.99.1). Catalysed by inositol oxygenase: 121387777, 121392161.
* L-Galactose => L-Galactono-1,4-lactone. L-Galactose + NAD+ <=> L-Galactono-1,4-lactone + NADH + H+ (R07675, EC 1.1.1.122). Catalysed by D-threo-aldose 1-dehydrogenase: 121381903.
* UDP-glucuronate => D-Glucuronate. UDP-glucuronate + H2O <=> UDP + D-Glucuronate (R08615, EC 2.4.1.17). Catalysed by glucuronosyltransferase: 121367023, 121370493, 121372035, 121382859, 121383465, 121383820, 121388833, 121388941, 121389283, 121389284, 121389285, 121390395.
* D-Glucuronolactone <=> D-Glucarate. D-Glucuronolactone + NAD+ + 2 H2O <=> D-Glucarate + NADH + H+ (R02957, EC 1.2.1.3). Catalysed by aldehyde dehydrogenase (NAD+): 121370656, 121384796, 121392171; aldehyde dehydrogenase family 9 member A1: 121381337; aldehyde dehydrogenase family 7 member A1: 121383301.
* 2,5-Dioxopentanoate <=> 2-Oxoglutarate. 2,5-Dioxopentanoate + NADP+ + H2O <=> 2-Oxoglutarate + NADPH + H+ (R00264, EC 1.2.1.3). Catalysed by aldehyde dehydrogenase (NAD+): 121370656, 121384796, 121392171.

Modules complete in this genome:
* Ascorbate biosynthesis, animals, glucose-1P => ascorbate (M00129)
